Organism: Mycolicibacterium obuense. Proteins placed by automatic annotation (unreviewed entries).

Sub-pathway: isopentenyl diphosphate from 1-deoxy-D-xylulose 5-phosphate
Step 1 of 6: 1-deoxy-D-xylulose-5-phosphate reductoisomerase (EC 1.1.1.267). Genes: dxr (WN67_13145, A0A0J6VE55)
  2-C-methyl-D-erythritol 4-phosphate + NADP(+) = 1-deoxy-D-xylulose 5-phosphate + NADPH + H(+) [RHEA:13717]
Step 3 of 6: 4-(cytidine 5'-diphospho)-2-C-methyl-D-erythritol kinase (EC 2.7.1.148). Genes: ispE (WN67_04310, A0A0M2K845)
  4-CDP-2-C-methyl-D-erythritol + ATP = 4-CDP-2-C-methyl-D-erythritol 2-phosphate + ADP + H(+) [RHEA:18437]
Step 4 of 6: 2-C-methyl-D-erythritol 2,4-cyclodiphosphate synthase (EC 4.6.1.12). Genes: ispF (WN67_09955, A0A0M2K5A7)
  4-CDP-2-C-methyl-D-erythritol 2-phosphate = 2-C-methyl-D-erythritol 2,4-cyclic diphosphate + CMP [RHEA:23864]
Step 5 of 6: (E)-4-hydroxy-3-methylbut-2-enyl-diphosphate synthase (flavodoxin) (EC 1.17.7.3). Genes: ispG (WN67_13155, A0A0M2K2X2)
  (2E)-4-hydroxy-3-methylbut-2-enyl diphosphate + oxidized [flavodoxin] + H2O + 2 H(+) = 2-C-methyl-D-erythritol 2,4-cyclic diphosphate + reduced [flavodoxin] [RHEA:43604]
Step 6 of 6: 4-hydroxy-3-methylbut-2-enyl diphosphate reductase (EC 1.17.7.4). Genes: ispH (WN67_05020, A0A0M2K0X4)
  isopentenyl diphosphate + 2 oxidized [2Fe-2S]-[ferredoxin] + H2O = (2E)-4-hydroxy-3-methylbut-2-enyl diphosphate + 2 reduced [2Fe-2S]-[ferredoxin] + 2 H(+) [RHEA:24488]
  dimethylallyl diphosphate + 2 oxidized [2Fe-2S]-[ferredoxin] + H2O = (2E)-4-hydroxy-3-methylbut-2-enyl diphosphate + 2 reduced [2Fe-2S]-[ferredoxin] + 2 H(+) [RHEA:24825]

Pathway: isopentenyl diphosphate biosynthesis via DXP pathway (isoprenoid biosynthesis) in Mycolicibacterium obuense.
